A KEGG organism pathway
Organism: Hippea maritima (Prokaryotes > Bacteria > Campylobacterota > Hippea)
Genes are placed on KEGG's reference pathway by orthology. The organism may not use every step.

Reaction sequence 1
1) UMP <=> UDP. ATP + UMP <=> ADP + UDP (R00158, EC 2.7.4.22). Catalysed by uridylate kinase: Hipma_1510.
2) UDP <=> UTP. ATP + UDP <=> ADP + UTP (R00156, EC 2.7.4.6). Catalysed by nucleoside-diphosphate kinase: Hipma_1218.
3) UTP => CTP. ATP + UTP + Ammonia <=> ADP + Orthophosphate + CTP (R00571, EC 6.3.4.2). Catalysed by CTP synthase: Hipma_1676. Alternatively: ATP + UTP + L-Glutamine + H2O <=> ADP + Orthophosphate + CTP + L-Glutamate (R00573, EC 6.3.4.2). Catalysed by CTP synthase: Hipma_1676.
4) CTP <=> CDP. ATP + CDP <=> ADP + CTP (R00570, EC 2.7.4.6). Catalysed by nucleoside-diphosphate kinase: Hipma_1218.

Reaction sequence 2
1) L-Glutamine => Carbamoyl phosphate. 2 ATP + L-Glutamine + HCO3- + H2O <=> 2 ADP + Orthophosphate + L-Glutamate + Carbamoyl phosphate (R00575, EC 6.3.5.5). Catalysed by carbamoyl-phosphate synthase large subunit: Hipma_1183; carbamoyl-phosphate synthase small subunit: Hipma_0982.
2) Carbamoyl phosphate => N-Carbamoyl-L-aspartate. Carbamoyl phosphate + L-Aspartate <=> Orthophosphate + N-Carbamoyl-L-aspartate (R01397, EC 2.1.3.2). Catalysed by aspartate carbamoyltransferase catalytic subunit: Hipma_0501.
3) N-Carbamoyl-L-aspartate <=> (S)-Dihydroorotate. (S)-Dihydroorotate + H2O <=> N-Carbamoyl-L-aspartate (R01993, EC 3.5.2.3). Catalysed by dihydroorotase: Hipma_0517.
4) (S)-Dihydroorotate <=> Orotate. (S)-Dihydroorotate + NAD+ <=> Orotate + H+ + NADH (R01869, EC 1.3.1.14). Catalysed by dihydroorotate dehydrogenase electron transfer subunit: Hipma_1181; dihydroorotate dehydrogenase (NAD+) catalytic subunit: Hipma_1180.
5) Orotate + 5-Phospho-alpha-D-ribose 1-diphosphate <=> Orotidine 5'-phosphate. Orotidine 5'-phosphate + Diphosphate <=> Orotate + 5-Phospho-alpha-D-ribose 1-diphosphate (R01870, EC 2.4.2.10). Catalysed by orotate phosphoribosyltransferase: Hipma_1444.
6) Orotidine 5'-phosphate => UMP. Orotidine 5'-phosphate <=> UMP + CO2 (R00965, EC 4.1.1.23). Catalysed by orotidine-5'-phosphate decarboxylase: Hipma_1443.

Reaction sequence 3 (genes listed for only part of it)
1) UDP => dUDP. dUDP + Thioredoxin disulfide + H2O <=> Thioredoxin + UDP (R02018, EC 1.17.4.1). Catalysed by ribonucleoside-diphosphate reductase alpha chain: Hipma_0864.
2) dUDP <=> dUTP. ATP + dUDP <=> ADP + dUTP (R02331, EC 2.7.4.6). Catalysed by nucleoside-diphosphate kinase: Hipma_1218.
3) dUTP => dUMP. Reaction R02100. No gene is listed for this step.
4) dUMP => dTMP. 5,10-Methylenetetrahydrofolate + dUMP + NADPH + H+ <=> Tetrahydrofolate + dTMP + NADP+ (R06613, EC 2.1.1.148). Catalysed by thymidylate synthase (FAD): Hipma_0811.
5) dTMP => dTDP. ATP + dTMP <=> ADP + dTDP (R02094, EC 2.7.4.9). Catalysed by dTMP kinase: Hipma_0040.
6) dTDP <=> dTTP. ATP + dTDP <=> ADP + dTTP (R02093, EC 2.7.4.6). Catalysed by nucleoside-diphosphate kinase: Hipma_1218.

Reaction sequence 4
1) ADP => dADP. dADP + Thioredoxin disulfide + H2O <=> Thioredoxin + ADP (R02017, EC 1.17.4.1). Catalysed by ribonucleoside-diphosphate reductase alpha chain: Hipma_0864.
2) dADP => dATP. ATP + dADP <=> ADP + dATP (R01137, EC 2.7.4.6). Catalysed by nucleoside-diphosphate kinase: Hipma_1218.
3) New starting compound: GDP => dGDP. dGDP + Thioredoxin disulfide + H2O <=> GDP + Thioredoxin (R02019, EC 1.17.4.1). Catalysed by ribonucleoside-diphosphate reductase alpha chain: Hipma_0864.
4) dGDP => dGTP. ATP + dGDP <=> ADP + dGTP (R01857, EC 2.7.4.6). Catalysed by nucleoside-diphosphate kinase: Hipma_1218.
5) New starting compound: CDP => dCDP. dCDP + Thioredoxin disulfide + H2O <=> Thioredoxin + CDP (R02024, EC 1.17.4.1). Catalysed by ribonucleoside-diphosphate reductase alpha chain: Hipma_0864.
6) dCDP <=> dCTP. ATP + dCDP <=> ADP + dCTP (R02326, EC 2.7.4.6). Catalysed by nucleoside-diphosphate kinase: Hipma_1218.
7) New starting compound: UDP => dUDP. Reaction R02018 (Hipma_0864), as in step 1 of reaction sequence 3.
8) dUDP <=> dUTP. Reaction R02331 (Hipma_1218), as in step 2 of reaction sequence 3.

Further reactions
- 3-Oxopropanoate => 3-Hydroxypropanoate. 3-Hydroxypropanoate + NADP+ <=> 3-Oxopropanoate + NADPH + H+ (R09289, EC 1.1.1.-). Catalysed by 3-hydroxy acid dehydrogenase / malonic semialdehyde reductase: Hipma_0526.
- dUMP => dUDP. ATP + dUMP <=> ADP + dUDP (R02098, EC 2.7.4.9). Catalysed by dTMP kinase: Hipma_0040.
- dTTP => dTMP. dTTP + H2O <=> dTMP + Diphosphate (R11323, EC 3.6.1.9, 3.6.1.-). Catalysed by nucleoside triphosphate diphosphatase: Hipma_0488; nucleoside triphosphate pyrophosphatase: Hipma_0776.
- UTP => UMP. UTP + H2O <=> UMP + Diphosphate (R00662, EC 3.6.1.9, 3.6.1.-). Catalysed by nucleoside triphosphate diphosphatase: Hipma_0488; nucleoside triphosphate pyrophosphatase: Hipma_0776.
- UTP => dUTP. UTP + Formate <=> dUTP + CO2 + H2O (R11635, EC 1.1.98.6). Catalysed by ribonucleoside-triphosphate reductase (formate): Hipma_1143.
- CTP => CMP. CTP + H2O <=> CMP + Diphosphate (R00515, EC 3.6.1.9, 3.6.1.-). Catalysed by nucleoside triphosphate diphosphatase: Hipma_0488; nucleoside triphosphate pyrophosphatase: Hipma_0776.
- CMP <=> CDP. ATP + CMP <=> ADP + CDP (R00512, EC 2.7.4.25). Catalysed by CMP/dCMP kinase: Hipma_1043.
- dCMP <=> dCDP. ATP + dCMP <=> ADP + dCDP (R01665, EC 2.7.4.25). Catalysed by CMP/dCMP kinase: Hipma_1043.
- 2'-Deoxy-5-hydroxymethylcytidine-5'-diphosphate => 2'-Deoxy-5-hydroxymethylcytidine-5'-triphosphate. 2'-Deoxy-5-hydroxymethylcytidine-5'-diphosphate + ATP <=> 2'-Deoxy-5-hydroxymethylcytidine-5'-triphosphate + ADP (R00139, EC 2.7.4.6). Catalysed by nucleoside-diphosphate kinase: Hipma_1218.
- dCTP => dUTP. dCTP + H2O <=> dUTP + Ammonia (R02325, EC 3.5.4.13). Catalysed by dCTP deaminase: Hipma_0880, Hipma_0663.
- CTP => dCTP. CTP + Formate <=> dCTP + CO2 + H2O (R11636, EC 1.1.98.6). Catalysed by ribonucleoside-triphosphate reductase (formate): Hipma_1143.
- 2',3'-Cyclic UMP => 3'-UMP. 2',3'-Cyclic UMP + H2O <=> 3'-UMP (R03538, EC 3.1.4.16). Catalysed by 2',3'-cyclic-nucleotide 2'-phosphodiesterase: Hipma_1482.
- 2',3'-Cyclic CMP => 3'-CMP. 2',3'-Cyclic CMP + H2O <=> 3'-CMP (R03929, EC 3.1.4.16). Catalysed by 2',3'-cyclic-nucleotide 2'-phosphodiesterase: Hipma_1482.

Name of this pathway: Pyrimidine metabolism - Hippea maritima
KEGG pathway hmr00240
Class: Metabolism > Nucleotide metabolism

Modules complete in this genome
- Pyrimidine ribonucleotide biosynthesis, UMP => UDP/UTP,CDP/CTP (M00052)
